Organism: Helicobacter didelphidarum. Proteins placed by automatic annotation (unreviewed entries).

Sub-pathway: dimethylallyl diphosphate from (2E)-4-hydroxy-3-methylbutenyl diphosphate
Step 1 of 1: 4-hydroxy-3-methylbut-2-enyl diphosphate reductase (EC 1.17.7.4). Genes: ispH (CQA53_02300, A0A3D8IQB2)
  isopentenyl diphosphate + 2 oxidized [2Fe-2S]-[ferredoxin] + H2O = (2E)-4-hydroxy-3-methylbut-2-enyl diphosphate + 2 reduced [2Fe-2S]-[ferredoxin] + 2 H(+) [RHEA:24488]
  dimethylallyl diphosphate + 2 oxidized [2Fe-2S]-[ferredoxin] + H2O = (2E)-4-hydroxy-3-methylbut-2-enyl diphosphate + 2 reduced [2Fe-2S]-[ferredoxin] + 2 H(+) [RHEA:24825]

Pathway: dimethylallyl diphosphate biosynthesis (isoprenoid biosynthesis) in Helicobacter didelphidarum.
